# Protein modification > phosphorylation > TKL protein kinase superfamily (part 1 of 2)

Organism: Gossypium hirsutum
Source: MapMan bin assignment (PLAZA 5.0)

Protein modification > phosphorylation > TKL protein kinase superfamily > protein kinase (LRR-I) (18):
- Gohir.D13G146800
- Gohir.A01G072900
- Gohir.A09G152300
- Gohir.D12G080401
- Gohir.D10G017200
- Gohir.D01G059500
- Gohir.A08G194800
- Gohir.D07G162900
- Gohir.D02G154300
- Gohir.A12G057500
- Gohir.A07G156600
- Gohir.A12G082300
- Gohir.A10G017100
- Gohir.D08G212500
- Gohir.D12G057300
- Gohir.A13G142100
- Gohir.A03G130600
- Gohir.D09G147900

Protein modification > phosphorylation > TKL protein kinase superfamily > LRR-X protein kinase families (45):
- Gohir.A01G062100
- Gohir.A01G145100
- Gohir.A02G108000
- Gohir.A02G136300
- Gohir.A03G110500
- Gohir.A03G144500
- Gohir.A04G000900
- Gohir.A04G032900
- Gohir.A05G245800
- Gohir.A05G362600
- Gohir.A07G195400
- Gohir.A07G216600
- Gohir.A09G117200
- Gohir.A09G122700
- Gohir.A09G180200
- Gohir.A10G000700
- Gohir.A11G032700
- Gohir.A11G054100
- Gohir.A11G068500
- Gohir.A11G144100
- Gohir.A11G224700
- Gohir.A12G180000
- Gohir.D01G048700
- Gohir.D01G135200
- Gohir.D01G215000
- Gohir.D02G135100
- Gohir.D02G167650
- Gohir.D03G047100
- Gohir.D03G068200
- Gohir.D05G247300
- Gohir.D05G351000
- Gohir.D05G388700
- Gohir.D06G115200
- Gohir.D07G202000
- Gohir.D07G223400
- Gohir.D09G114100
- Gohir.D09G118700
- Gohir.D09G119700
- Gohir.D10G000900
- Gohir.D11G036000
- Gohir.D11G057600
- Gohir.D11G072500
- Gohir.D11G150500
- Gohir.D11G227300
- Gohir.D12G182700

Protein modification > phosphorylation > TKL protein kinase superfamily > protein kinase (LRR-XI) (93):
Gohir.A01G094200 Gohir.A01G179500 Gohir.A01G183900 Gohir.A02G066100 Gohir.A02G079000 Gohir.A02G079100 Gohir.A02G082800 Gohir.A02G147500 Gohir.A02G147600 Gohir.A02G147800 Gohir.A03G090300 Gohir.A03G154500 Gohir.A03G215400 Gohir.A03G218000 Gohir.A04G004600 Gohir.A04G127912 Gohir.A05G046000 Gohir.A05G049700 Gohir.A05G158700 Gohir.A05G185500 Gohir.A05G214900 Gohir.A05G215000 Gohir.A05G251900 Gohir.A05G264025 Gohir.A05G271300
Gohir.A05G272300 Gohir.A06G028700 Gohir.A06G028800 Gohir.A07G022261 Gohir.A07G042100 Gohir.A07G152500 Gohir.A07G154950 Gohir.A07G204000 Gohir.A08G218100 Gohir.A09G124700 Gohir.A09G202000 Gohir.A10G007600 Gohir.A10G028200 Gohir.A10G121200 Gohir.A11G210400 Gohir.A11G243200 Gohir.A11G245200 Gohir.A12G044000 Gohir.A12G050400 Gohir.A12G081700 Gohir.A12G197700 Gohir.D01G078700 Gohir.D01G170300 Gohir.D01G174900 Gohir.D02G035800
Gohir.D02G072000 Gohir.D02G086900 Gohir.D02G087200 Gohir.D02G098300 Gohir.D02G177400 Gohir.D02G236900 Gohir.D02G240000 Gohir.D03G032600 Gohir.D03G032800 Gohir.D03G032900 Gohir.D04G172600 Gohir.D05G047700 Gohir.D05G051500 Gohir.D05G161400 Gohir.D05G188300 Gohir.D05G218200 Gohir.D05G218300 Gohir.D05G253700 Gohir.D05G266300 Gohir.D05G273500 Gohir.D05G274500 Gohir.D05G385300 Gohir.D06G027366 Gohir.D06G027432 Gohir.D06G096100
Gohir.D07G025600 Gohir.D07G046300 Gohir.D07G158700 Gohir.D07G161200 Gohir.D07G210000 Gohir.D08G235300 Gohir.D09G121700 Gohir.D09G196000 Gohir.D10G007500 Gohir.D10G028600 Gohir.D10G145100 Gohir.D11G212800 Gohir.D11G252700 Gohir.D11G255100 Gohir.D12G043200 Gohir.D12G048800 Gohir.D12G078600 Gohir.D12G200200

Protein modification > phosphorylation > TKL protein kinase superfamily > protein kinase (LRR-XII) (100):
- Gohir.D06G037000
- Gohir.D05G291266
- Gohir.D10G227150
- Gohir.A05G291060
- Gohir.D05G344000
- Gohir.D01G039832
- Gohir.A06G136500
- Gohir.A02G043601
- Gohir.A08G191800
- Gohir.D01G041300
- Gohir.D05G343000
- Gohir.A10G234750
- Gohir.D11G042600
- Gohir.D10G194000
- Gohir.A10G218000
- Gohir.D01G041100
- Gohir.A04G039000
- Gohir.D05G343400
- Gohir.D10G244180
- Gohir.A01G121300
- Gohir.A11G162975
- Gohir.A10G006000
- Gohir.D10G227200
- Gohir.D11G169300
- Gohir.A06G114300
- Gohir.D10G194800
- Gohir.D10G227533
- Gohir.D05G343800
- Gohir.A10G000400
- Gohir.D05G296800
- Gohir.A10G234550
- Gohir.A04G039045
- Gohir.A05G316500
- Gohir.D10G227450
- Gohir.A04G039015
- Gohir.D05G317800
- Gohir.D05G343100
- Gohir.D10G000500
- Gohir.A05G227100
- Gohir.D10G227900
- Gohir.A10G187600
- Gohir.A05G297000
- Gohir.D01G041200
- Gohir.D04G123200
- Gohir.D05G343120
- Gohir.D10G227100
- Gohir.D10G227300
- Gohir.D10G006000
- Gohir.D08G030250
- Gohir.A04G048500
- Gohir.A06G036100
- Gohir.A10G234100
- Gohir.A01G049000
- Gohir.D05G339700
- Gohir.A01G051550
- Gohir.A10G037501
- Gohir.D10G246600
- Gohir.A05G290100
- Gohir.A01G051700
- Gohir.A01G224533
- Gohir.D05G368152
- Gohir.D10G232432
- Gohir.A04G084400
- Gohir.D05G343160
- Gohir.D01G041400
- Gohir.D05G367800
- Gohir.A10G234700
- Gohir.A11G039300
- Gohir.D10G246608
- Gohir.D11G138800
- Gohir.A06G036150
- Gohir.A10G188400
- Gohir.D01G039650
- Gohir.D05G343600
- Gohir.A05G296900
- Gohir.D10G227500
- Gohir.A05G055400
- Gohir.D05G343500
- Gohir.D02G049500
- Gohir.D10G194900
- Gohir.D05G055200
- Gohir.D05G343900
- Gohir.A05G055300
- Gohir.A05G174600
- Gohir.D10G246616
- Gohir.D12G269950
- Gohir.D01G044700
- Gohir.D06G141700
- Gohir.D10G196100
- Gohir.A11G132700
- Gohir.A01G058400
- Gohir.D05G343700
- Gohir.D08G209700
- Gohir.A08G019700
- Gohir.D10G246400
- Gohir.D05G296900
- Gohir.A06G036000
- Gohir.D01G108800
- Gohir.D04G088400
- Gohir.D06G036400

Protein modification > phosphorylation > TKL protein kinase superfamily > LRR-XIII protein kinase families (14):
Gohir.D07G019100, Gohir.D07G070100, Gohir.D11G007500, Gohir.A09G200000, Gohir.A07G019300, Gohir.A11G029081, Gohir.D08G168200, Gohir.D11G032400, Gohir.A06G083500, Gohir.A07G065600, Gohir.A08G147000, Gohir.A01G045500, Gohir.D06G082800, Gohir.A11G008300

Protein modification > phosphorylation > TKL protein kinase superfamily > protein kinase (LRR-XIV) (8):
- Gohir.A01G115500
- Gohir.A03G194600
- Gohir.A12G028900
- Gohir.A13G034100
- Gohir.D01G103800
- Gohir.D02G215800
- Gohir.D06G007400
- Gohir.D12G028400

Protein modification > phosphorylation > TKL protein kinase superfamily > protein kinase (LRR-XV) (19):
Gohir.D12G164200, Gohir.D09G008400, Gohir.D05G027500, Gohir.A13G082966, Gohir.A07G132700, Gohir.D05G046900, Gohir.D07G024900, Gohir.A05G026000, Gohir.D06G090700, Gohir.D07G137051, Gohir.A12G160900, Gohir.D11G068300, Gohir.A06G091400, Gohir.D13G082700, Gohir.A11G073000, Gohir.A11G064000, Gohir.A09G009300, Gohir.A07G022237, Gohir.D11G077300

Protein modification > phosphorylation > TKL protein kinase superfamily > protein kinase (CrlRLK1) (83):
Gohir.A01G067500, Gohir.A02G054500, Gohir.A02G154800, Gohir.A03G037500, Gohir.A03G086900, Gohir.A03G196900, Gohir.A04G027601, Gohir.A05G111300, Gohir.A05G352400, Gohir.A05G380950, Gohir.A07G070600, Gohir.A07G079425, Gohir.A07G079475, Gohir.A07G095000, Gohir.A07G180400, Gohir.A07G181800, Gohir.A07G182200, Gohir.A07G182233, Gohir.A07G182333, Gohir.A07G183500, Gohir.A07G226500, Gohir.A08G000133, Gohir.A09G213666, Gohir.A10G153100, Gohir.A10G213500,
Gohir.A11G157500, Gohir.A11G158900, Gohir.A11G219500, Gohir.A11G219633, Gohir.A11G219700, Gohir.A11G219800, Gohir.A11G246000, Gohir.A12G051700, Gohir.A12G073900, Gohir.A12G074000, Gohir.A12G179300, Gohir.A12G255600, Gohir.A13G020500, Gohir.A13G032400, Gohir.A13G075700, Gohir.A13G104100, Gohir.A13G200900, Gohir.D01G054800, Gohir.D02G059500, Gohir.D02G106200, Gohir.D02G218300, Gohir.D03G025800, Gohir.D03G130900, Gohir.D04G034500, Gohir.D04G060466,
Gohir.D05G111700, Gohir.D05G360600, Gohir.D07G075100, Gohir.D07G099300, Gohir.D07G187200, Gohir.D07G188500, Gohir.D07G188800, Gohir.D07G188900, Gohir.D07G190200, Gohir.D07G233700, Gohir.D08G010000, Gohir.D09G215200, Gohir.D10G113100, Gohir.D10G222600, Gohir.D11G109701, Gohir.D11G109800, Gohir.D11G164700, Gohir.D11G164800, Gohir.D11G165200, Gohir.D11G203800, Gohir.D11G203850, Gohir.D11G204000, Gohir.D11G204100, Gohir.D11G256200, Gohir.D12G050000,
Gohir.D12G071600, Gohir.D12G181866, Gohir.D12G257000, Gohir.D13G021100, Gohir.D13G030600, Gohir.D13G084700, Gohir.D13G107400, Gohir.D13G206600

Protein modification > phosphorylation > TKL protein kinase superfamily > protein kinase (DUF26) (75):
Gohir.D05G115000, Gohir.A10G102800, Gohir.D02G140800, Gohir.D10G016500, Gohir.A09G069900, Gohir.D07G228700, Gohir.D02G140666, Gohir.A05G167950, Gohir.D06G125600, Gohir.A06G121302, Gohir.D06G124000, Gohir.D11G000500, Gohir.D10G087000, Gohir.A12G144000, Gohir.A10G015800, Gohir.D02G140500, Gohir.D06G212650, Gohir.A06G145100, Gohir.D06G151100, Gohir.A10G015900, Gohir.D06G125400, Gohir.D06G125000, Gohir.A06G120304, Gohir.D12G148700, Gohir.A09G171100,
Gohir.D02G140900, Gohir.A05G313400, Gohir.A06G145500, Gohir.A06G120200, Gohir.A06G121300, Gohir.D09G070100, Gohir.D09G069700, Gohir.D06G150600, Gohir.D10G087100, Gohir.A12G144200, Gohir.A09G069800, Gohir.A09G070100, Gohir.D05G314800, Gohir.A07G222000, Gohir.A10G102900, Gohir.D06G125200, Gohir.A06G120100, Gohir.D06G125500, Gohir.D02G140600, Gohir.D05G355900, Gohir.A06G208400, Gohir.A06G145400, Gohir.D10G015800, Gohir.D12G148800, Gohir.D09G069900,
Gohir.D08G045966, Gohir.A11G000900, Gohir.D10G016201, Gohir.A06G145300, Gohir.D10G016550, Gohir.A06G120300, Gohir.D02G140850, Gohir.A01G013200, Gohir.D06G150800, Gohir.D06G212700, Gohir.A06G144800, Gohir.D05G314900, Gohir.D09G166800, Gohir.D10G015900, Gohir.D02G140950, Gohir.A05G114600, Gohir.D09G069800, Gohir.D09G068500, Gohir.D09G069966, Gohir.D06G150700, Gohir.A12G144100, Gohir.A10G016400, Gohir.D09G070200, Gohir.D10G016000, Gohir.D05G114900

Protein modification > phosphorylation > TKL protein kinase superfamily > protein kinase (Extensin) (18):
Gohir.A05G135500, Gohir.D11G273700, Gohir.A07G011500, Gohir.A10G154400, Gohir.D13G179300, Gohir.D07G011300, Gohir.D12G127600, Gohir.A07G129000, Gohir.A11G263400, Gohir.A08G192300, Gohir.A12G123900, Gohir.D07G133400, Gohir.A07G153700, Gohir.D10G111600, Gohir.D05G137500, Gohir.A13G173600, Gohir.D07G159800, Gohir.D08G210300

Protein modification > phosphorylation > TKL protein kinase superfamily > protein kinase (L-lectin) (102):
Gohir.D01G178800, Gohir.A04G115925, Gohir.D10G195400, Gohir.A01G191050, Gohir.D04G142666, Gohir.D11G316000, Gohir.D09G158100, Gohir.A11G207700, Gohir.A09G166800, Gohir.D09G162700, Gohir.A11G207780, Gohir.1Z049470, Gohir.D09G124400, Gohir.D05G301700, Gohir.A04G116000, Gohir.A01G216100, Gohir.D04G132400, Gohir.A10G026200, Gohir.D11G215250, Gohir.A13G132366, Gohir.A12G199800, Gohir.D01G178933, Gohir.A09G128400, Gohir.D12G012600, Gohir.D04G157100,
Gohir.A05G302200, Gohir.D11G215200, Gohir.D06G132100, Gohir.D13G048701, Gohir.A01G191100, Gohir.D04G122800, Gohir.A05G093300, Gohir.A01G191000, Gohir.D12G202500, Gohir.D01G062000, Gohir.D04G123000, Gohir.D04G157600, Gohir.1Z049370, Gohir.D11G215351, Gohir.D13G048600, Gohir.D12G080600, Gohir.D04G157700, Gohir.D01G211100, Gohir.D13G232050, Gohir.D04G157200, Gohir.A06G128100, Gohir.A04G075500, Gohir.A01G221701, Gohir.D03G034600, Gohir.D11G311260,
Gohir.D04G127400, Gohir.A04G115975, Gohir.A01G091800, Gohir.D01G204900, Gohir.D02G194800, Gohir.D11G316200, Gohir.D10G026801, Gohir.A05G415401, Gohir.A04G116033, Gohir.A03G171450, Gohir.A13G049933, Gohir.A11G297625, Gohir.A02G065700, Gohir.A11G300925, Gohir.A05G054500, Gohir.D02G026200, Gohir.D11G316800, Gohir.D11G215301, Gohir.A02G145900, Gohir.D04G157150, Gohir.D13G135800, Gohir.A12G012200, Gohir.D09G149800, Gohir.D04G157500, Gohir.D05G056500,
Gohir.A04G116100, Gohir.A04G093100, Gohir.A13G132432, Gohir.A13G226700, Gohir.D04G000801, Gohir.A09G154100, Gohir.A12G082900, Gohir.D02G071600, Gohir.D04G157400, Gohir.D11G346550, Gohir.D10G233900, Gohir.A07G043100, Gohir.D07G081400, Gohir.A11G207800, Gohir.A10G221600, Gohir.D11G312654, Gohir.A04G103300, Gohir.A01G190932, Gohir.A11G207940, Gohir.A04G084000, Gohir.D04G142732, Gohir.D11G316250, Gohir.D04G114600, Gohir.D07G047400, Gohir.A07G076600,
Gohir.D10G195500, Gohir.A11G207860

Protein modification > phosphorylation > TKL protein kinase superfamily > protein kinase (LRR-II) (34):
Gohir.A10G035800, Gohir.D06G113500, Gohir.D04G153800, Gohir.A02G142500, Gohir.D11G173900, Gohir.A11G167600, Gohir.A11G051800, Gohir.D13G089500, Gohir.A04G112600, Gohir.D04G087700, Gohir.A13G065900, Gohir.D13G055800, Gohir.A03G171900, Gohir.A04G052400, Gohir.A04G112500, Gohir.A13G095400, Gohir.D11G055200, Gohir.D11G220400, Gohir.D07G213600, Gohir.D04G153700, Gohir.D02G195200, Gohir.A05G307100, Gohir.D10G036500, Gohir.A05G313600, Gohir.A05G007300,
Gohir.D13G055900, Gohir.D05G307400, Gohir.D05G315100, Gohir.A06G109300, Gohir.D13G055600, Gohir.D05G008200, Gohir.D03G037900, Gohir.A07G207600, Gohir.A11G202700

Protein modification > phosphorylation > TKL protein kinase superfamily > protein kinase (LRK10-1-like) (11):
Gohir.A03G145500, Gohir.A03G148700, Gohir.A09G049300, Gohir.A09G176400, Gohir.A11G165500, Gohir.A12G054600, Gohir.D02G171650, Gohir.D09G050200, Gohir.D09G172100, Gohir.D11G171500, Gohir.D12G053400

Protein modification > phosphorylation > TKL protein kinase superfamily > protein kinase (LysM) (34):
Gohir.A02G117300, Gohir.A03G136600, Gohir.A05G105100, Gohir.A05G105600, Gohir.A05G197100, Gohir.A05G295000, Gohir.A05G339400, Gohir.A05G412100, Gohir.A07G083700, Gohir.A09G222000, Gohir.A10G011400, Gohir.A10G118660, Gohir.A11G044600, Gohir.A11G044700, Gohir.A11G044800, Gohir.A11G153875, Gohir.A11G222300, Gohir.D03G057800, Gohir.D04G003900, Gohir.D04G077900, Gohir.D05G105600, Gohir.D05G200200, Gohir.D05G295600, Gohir.D07G089801, Gohir.D09G224100,
Gohir.D10G010900, Gohir.D10G147500, Gohir.D11G048100, Gohir.D11G048200, Gohir.D11G048300, Gohir.D11G160700, Gohir.D11G235800, Gohir.D12G067000, Gohir.D13G237100

Protein modification > phosphorylation > TKL protein kinase superfamily > protein kinase (PERK) (30):
- Gohir.D12G176400
- Gohir.D06G095300
- Gohir.D01G134600
- Gohir.D03G060800
- Gohir.A06G063100
- Gohir.D06G061800
- Gohir.D04G178600
- Gohir.D03G015300
- Gohir.A06G095300
- Gohir.A10G095300
- Gohir.D05G025000
- Gohir.D10G092650
- Gohir.A01G004900
- Gohir.A02G164700
- Gohir.A02G121000
- Gohir.A04G135500
- Gohir.A13G034900
- Gohir.A07G005900
- Gohir.A11G168400
- Gohir.D08G262100
- Gohir.D11G174700
- Gohir.A01G142700
- Gohir.D11G191400
- Gohir.A08G241400
- Gohir.A05G023500
- Gohir.D01G004700
- Gohir.A12G173900
- Gohir.A11G184900
- Gohir.D13G033300
- Gohir.D07G006100

Protein modification > phosphorylation > TKL protein kinase superfamily > protein kinase (RKF3) (17):
- Gohir.D08G202956
- Gohir.D11G271366
- Gohir.A11G119401
- Gohir.A08G184700
- Gohir.D02G214450
- Gohir.D12G006400
- Gohir.D11G271400
- Gohir.A12G007000
- Gohir.A02G071700
- Gohir.A11G261300
- Gohir.A08G184600
- Gohir.D12G027600
- Gohir.A12G028000
- Gohir.D08G202970
- Gohir.A03G193400
- Gohir.A11G261200
- Gohir.D02G079000

Protein modification > phosphorylation > TKL protein kinase superfamily > G-Lectin protein kinase families (109):
Gohir.A01G037700, Gohir.A01G037800, Gohir.A01G038500, Gohir.A01G070400, Gohir.A01G070600, Gohir.A01G070700, Gohir.A01G070800, Gohir.A01G071000, Gohir.A01G071200, Gohir.A02G061300, Gohir.A02G108501, Gohir.A03G047500, Gohir.A03G161500, Gohir.A03G162050, Gohir.A03G162100, Gohir.A03G162300, Gohir.A04G024066, Gohir.A04G024132, Gohir.A04G024200, Gohir.A04G024400, Gohir.A04G024500, Gohir.A05G053800, Gohir.A05G158600, Gohir.A05G166900, Gohir.A05G167000,
Gohir.A05G233100, Gohir.A05G262500, Gohir.A06G022100, Gohir.A06G057700, Gohir.A06G122100, Gohir.A06G181700, Gohir.A06G208800, Gohir.A08G221664, Gohir.A09G070600, Gohir.A10G018100, Gohir.A10G018200, Gohir.A10G073800, Gohir.A11G283001, Gohir.A11G284100, Gohir.A12G254400, Gohir.A13G008250, Gohir.A13G018800, Gohir.A13G018900, Gohir.D01G024900, Gohir.D01G025100, Gohir.D01G025200, Gohir.D01G025300, Gohir.D01G025500, Gohir.D01G025600, Gohir.D01G025650,
Gohir.D01G025700, Gohir.D01G025800, Gohir.D01G025980, Gohir.D01G026020, Gohir.D01G026060, Gohir.D01G026100, Gohir.D01G026300, Gohir.D01G049700, Gohir.D01G057600, Gohir.D01G057800, Gohir.D01G057820, Gohir.D01G057900, Gohir.D01G057966, Gohir.D01G058000, Gohir.D01G058100, Gohir.D02G066700, Gohir.D02G066800, Gohir.D02G090100, Gohir.D02G184800, Gohir.D02G185200, Gohir.D02G185300, Gohir.D02G185400, Gohir.D03G067000, Gohir.D03G119600, Gohir.D05G057200,
Gohir.D05G161250, Gohir.D05G169900, Gohir.D05G209700, Gohir.D05G235500, Gohir.D05G264700, Gohir.D05G362700, Gohir.D05G362800, Gohir.D05G362900, Gohir.D05G363200, Gohir.D05G363301, Gohir.D05G363400, Gohir.D06G019500, Gohir.D06G043400, Gohir.D06G056000, Gohir.D06G126300, Gohir.D06G126400, Gohir.D06G126500, Gohir.D06G188400, Gohir.D06G212300, Gohir.D07G002600, Gohir.D08G241400, Gohir.D08G241500, Gohir.D09G148833, Gohir.D09G148866, Gohir.D10G018400,
Gohir.D10G018500, Gohir.D10G077400, Gohir.D11G294600, Gohir.D11G294766, Gohir.D12G139775, Gohir.D12G254900, Gohir.D13G008900, Gohir.D13G030000, Gohir.D13G030200

Protein modification > phosphorylation > TKL protein kinase superfamily > protein kinase (WAK/WAKL) (92):
- Gohir.D02G017766
- Gohir.D02G017800
- Gohir.D02G017733
- Gohir.A05G239650
- Gohir.D11G249400
- Gohir.D02G017700
- Gohir.A11G270800
- Gohir.A02G070200
- Gohir.A06G013500
- Gohir.D10G134500
- Gohir.D09G016350
- Gohir.A02G111400
- Gohir.D02G076560
- Gohir.D10G235200
- Gohir.A09G017300
- Gohir.D10G195100
- Gohir.D02G076480
- Gohir.D04G123700
- Gohir.A05G239750
- Gohir.A05G198000
- Gohir.D06G011100
- Gohir.D09G016600
- Gohir.D05G200900
- Gohir.A09G017801
- Gohir.D05G241066
- Gohir.D11G281000
- Gohir.A09G153700
- Gohir.A02G069900
- Gohir.A09G017900
- Gohir.A10G132833
- Gohir.D02G076600
- Gohir.A02G016200
- Gohir.A09G017350
- Gohir.A02G070100
- Gohir.D10G195700
- Gohir.D10G195600
- Gohir.D11G147566
- Gohir.A02G069500
- Gohir.D02G076400
- Gohir.D09G016400
- Gohir.D09G016580
- Gohir.D02G076900
- Gohir.D10G094200
- Gohir.D02G017600
- Gohir.A05G239700
- Gohir.A10G132866
- Gohir.D09G016700
- Gohir.D09G149400
- Gohir.D09G016516
- Gohir.A11G141200
- Gohir.D02G076250
- Gohir.D02G077100
- Gohir.D10G189300
- Gohir.A02G111401
- Gohir.A11G188300
- Gohir.D02G076700
- Gohir.A05G239600
- Gohir.A02G024500
- Gohir.A10G182700
- Gohir.D02G076300
- Gohir.D09G016325
- Gohir.D02G077300
- Gohir.D10G195000
- Gohir.D02G017900
- Gohir.D02G017950
- Gohir.A09G017666
- Gohir.D11G221000
- Gohir.D09G015900
- Gohir.D09G016000
- Gohir.A10G187766
- Gohir.A09G017250
- Gohir.A10G222900
- Gohir.D09G016532
- Gohir.D05G241033

Identifier: 18.4.1
Parent bin: Protein modification > phosphorylation
Child terms with annotated genes: Protein modification > phosphorylation > TKL protein kinase superfamily > protein kinase (LRR-I) (18); Protein modification > phosphorylation > TKL protein kinase superfamily > LRR-X protein kinase families (45); Protein modification > phosphorylation > TKL protein kinase superfamily > protein kinase (LRR-XI) (93); Protein modification > phosphorylation > TKL protein kinase superfamily > protein kinase (LRR-XII) (100); Protein modification > phosphorylation > TKL protein kinase superfamily > LRR-XIII protein kinase families (14); Protein modification > phosphorylation > TKL protein kinase superfamily > protein kinase (LRR-XIV) (8); Protein modification > phosphorylation > TKL protein kinase superfamily > protein kinase (LRR-XV) (19); Protein modification > phosphorylation > TKL protein kinase superfamily > protein kinase (CrlRLK1) (83); Protein modification > phosphorylation > TKL protein kinase superfamily > protein kinase (DUF26) (75); Protein modification > phosphorylation > TKL protein kinase superfamily > protein kinase (Extensin) (18); Protein modification > phosphorylation > TKL protein kinase superfamily > protein kinase (L-lectin) (102); Protein modification > phosphorylation > TKL protein kinase superfamily > protein kinase (LRR-II) (34); Protein modification > phosphorylation > TKL protein kinase superfamily > protein kinase (LRK10-1-like) (11); Protein modification > phosphorylation > TKL protein kinase superfamily > protein kinase (LysM) (34); Protein modification > phosphorylation > TKL protein kinase superfamily > protein kinase (PERK) (30); Protein modification > phosphorylation > TKL protein kinase superfamily > protein kinase (RKF3) (17); Protein modification > phosphorylation > TKL protein kinase superfamily > G-Lectin protein kinase families (109); Protein modification > phosphorylation > TKL protein kinase superfamily > protein kinase (WAK/WAKL) (92); Protein modification > phosphorylation > TKL protein kinase superfamily > protein kinase (Crinkly-like) (17); Protein modification > phosphorylation > TKL protein kinase superfamily > protein kinase (C-Lectin) (2); Protein modification > phosphorylation > TKL protein kinase superfamily > URK kinase families (13); Protein modification > phosphorylation > TKL protein kinase superfamily > protein kinase (LRR-III) (98); Protein modification > phosphorylation > TKL protein kinase superfamily > protein kinase (MAP3K-RAF) (144); Protein modification > phosphorylation > TKL protein kinase superfamily > MLK protein kinase families (12); Protein modification > phosphorylation > TKL protein kinase superfamily > protein kinase (PERK-related) (8); Protein modification > phosphorylation > TKL protein kinase superfamily > receptor-like protein kinase (RLCK-II) (6); Protein modification > phosphorylation > TKL protein kinase superfamily > receptor-like protein kinase (RLCK-IV) (11); Protein modification > phosphorylation > TKL protein kinase superfamily > receptor-like protein kinase (RLCK-V) (24); Protein modification > phosphorylation > TKL protein kinase superfamily > receptor-like protein kinase (RLCK-VI) (38); Protein modification > phosphorylation > TKL protein kinase superfamily > RLCK-VII receptor-like protein kinase families (128); Protein modification > phosphorylation > TKL protein kinase superfamily > RLCK-VIII receptor-like protein kinase families (22); Protein modification > phosphorylation > TKL protein kinase superfamily > RLCK-IX receptor-like protein kinase families (38); Protein modification > phosphorylation > TKL protein kinase superfamily > protein kinase (LRR-IV) (13); Protein modification > phosphorylation > TKL protein kinase superfamily > receptor-like protein kinase (RLCK-X) (8); Protein modification > phosphorylation > TKL protein kinase superfamily > receptor-like protein kinase (RLCK-XI) (8); Protein modification > phosphorylation > TKL protein kinase superfamily > receptor-like protein kinase (RLCK-XII) (25); Protein modification > phosphorylation > TKL protein kinase superfamily > receptor-like protein kinase (RLCK-XIII) (5); Protein modification > phosphorylation > TKL protein kinase superfamily > receptor-like protein kinase (RLCK-XV) (10); Protein modification > phosphorylation > TKL protein kinase superfamily > receptor-like protein kinase (RLCK-Os) (10); Protein modification > phosphorylation > TKL protein kinase superfamily > protein kinase (LRR-V) (20); Protein modification > phosphorylation > TKL protein kinase superfamily > LRR-VI protein kinase families (36); Protein modification > phosphorylation > TKL protein kinase superfamily > protein kinase (LRR-VII) (27); Protein modification > phosphorylation > TKL protein kinase superfamily > LRR-VIII protein kinase families (61); Protein modification > phosphorylation > TKL protein kinase superfamily > protein kinase (LRR-IX) (20)
